Glycolysis in Pluvianellus socialis

Class: Carbohydrate degradation. Proteins placed by automatic annotation (unreviewed entries).

Sub-pathway: D-glyceraldehyde 3-phosphate and glycerone phosphate from D-glucose
Step 1 of 4: hexokinase (EC 2.7.1.1); glucokinase (EC 2.7.1.2). Genes: Hk1_0 (PLUSOC_R04394, A0A7L3CR62), Hk1_1 (PLUSOC_R04396, A0A7L3CS29), Hk2 (PLUSOC_R09062, A0A7L3DGU2)
  D-glucose + ATP = D-glucose 6-phosphate + ADP + H(+) [RHEA:17825]
  a D-hexose + ATP = a D-hexose 6-phosphate + ADP + H(+) [RHEA:22740]
  D-fructose + ATP = D-fructose 6-phosphate + ADP + H(+) [RHEA:16125]
Step 1 of 4: hexokinase (EC 2.7.1.1); glucokinase (EC 2.7.1.2); mannokinase (EC 2.7.1.7). Genes: Gck (PLUSOC_R14258, A0A7L3DE82), Hk3 (PLUSOC_R13470, A0A7L3DVH7)
  D-glucose + ATP = D-glucose 6-phosphate + ADP + H(+) [RHEA:17825]
  a D-hexose + ATP = a D-hexose 6-phosphate + ADP + H(+) [RHEA:22740]
  D-fructose + ATP = D-fructose 6-phosphate + ADP + H(+) [RHEA:16125]
  D-mannose + ATP = D-mannose 6-phosphate + ADP + H(+) [RHEA:11028]
Step 2 of 4: glucose-6-phosphate isomerase (EC 5.3.1.9). Genes: Gpi (PLUSOC_R14156, A0A7L3CY11)
  alpha-D-glucose 6-phosphate = beta-D-fructose 6-phosphate [RHEA:11816]
Step 3 of 4: 6-phosphofructokinase (EC 2.7.1.11). Genes: Pfkl_0 (PLUSOC_R01716, A0A7L3D7I7), Pfkl_1 (PLUSOC_R01717, A0A7L3D8K3), Pfkm_0 (PLUSOC_R03175, A0A7L3D9P3), Pfkm_1 (PLUSOC_R03176, A0A7L3DAE4), Pfkp (PLUSOC_R01701, A0A7L3DHQ4)
  beta-D-fructose 6-phosphate + ATP = beta-D-fructose 1,6-bisphosphate + ADP + H(+) [RHEA:16109]
Step 4 of 4: fructose-bisphosphate aldolase (EC 4.1.2.13). Genes: Aldob (PLUSOC_R03091, A0A7L3D6E8), Aldoa (PLUSOC_R03811, A0A7L3DMG2), Aldoc (PLUSOC_R10692, A0A7L3DTC9)
  beta-D-fructose 1,6-bisphosphate = D-glyceraldehyde 3-phosphate + dihydroxyacetone phosphate [RHEA:14729]

Sub-pathway: D-glyceraldehyde 3-phosphate from glycerone phosphate
Step 1 of 1: triose-phosphate isomerase (EC 5.3.1.1); methylglyoxal synthase (EC 4.2.3.3). Genes: Tpi1 (PLUSOC_R04012, A0A7L3DWS8)
  D-glyceraldehyde 3-phosphate = dihydroxyacetone phosphate [RHEA:18585]
  dihydroxyacetone phosphate = methylglyoxal + phosphate [RHEA:17937]

Sub-pathway: pyruvate from D-glyceraldehyde 3-phosphate
Step 1 of 5: glyceraldehyde-3-phosphate dehydrogenase (phosphorylating) (EC 1.2.1.12); glyceraldehyde-3-phosphate dehydrogenase (NAD(P)(+)) (phosphorylating) (EC 1.2.1.59). Genes: Gapdh (PLUSOC_R11302, A0A7L3DJE6)
  D-glyceraldehyde 3-phosphate + phosphate + NAD(+) = (2R)-3-phospho-glyceroyl phosphate + NADH + H(+) [RHEA:10300]
  S-nitroso-L-cysteinyl-[GAPDH] + L-cysteinyl-[protein] = L-cysteinyl-[GAPDH] + S-nitroso-L-cysteinyl-[protein] [RHEA:66684]
Step 2 of 5: phosphoglycerate kinase (EC 2.7.2.3). Genes: Pgk (PLUSOC_R06291, A0A7L3CYF4)
  (2R)-3-phosphoglycerate + ATP = (2R)-3-phospho-glyceroyl phosphate + ADP [RHEA:14801]
Step 4 of 5: phosphopyruvate hydratase (EC 4.2.1.11). Genes: Eno4 (PLUSOC_R08909, A0A7L3CXG3), Eno3 (PLUSOC_R01391, A0A7L3DC66), Eno1 (PLUSOC_R12261, A0A7L3DPC6)
  (2R)-2-phosphoglycerate = phosphoenolpyruvate + H2O [RHEA:10164]
Step 5 of 5: pyruvate kinase (EC 2.7.1.40). Genes: Pkm (PLUSOC_R02510, A0A7L3D0L3)
  pyruvate + ATP = phosphoenolpyruvate + ADP + H(+) [RHEA:18157]

Not placed at a step:
Other members. Genes: Eno2 (PLUSOC_R03376, A0A7L3CZ67)
